Emilin1
Organism: Mus musculus (translated from human by orthology)
Identifier: Q99K41
Protein name: EMILIN-1

Regulation collected from pathway and interaction resources:
1. Binding partners, no direction known: Emilin1 [HINT, HPRD, IntAct, Lit-BM-17; PMID 10821830, 19023665, 25416956]; Itgb1 [DOMINO, SPIKE; PMID 12456677]; Mtmr9 [HPRD, IntAct, SPIKE; PMID 16189514, 19447967, 21516116, 25416956, 29892012, 31515488]; Nmi [HPRD, IntAct, SPIKE; PMID 16189514, 25416956]